Siroheme biosynthesis in Clostridium muellerianum

Class: Porphyrin-containing compound metabolism. Proteins placed by automatic annotation (unreviewed entries).

Other members. Genes: HBE96_18750 (A0A7Y0HPX0)
